Gut microbiome atlas model msp_1051: Fatty Acid Degradation
Organism: unclassified Gordonibacter (metagenomic species pangenome msp_1051)
8 reactions.
The model file names no subsystems; reactions are grouped by the subsystem or pathway that their identifiers have in BiGG, VMH, KEGG or MetaCyc, so a group may be only a fragment of its pathway.

- Crotonyl-CoA + FADH2 => FAD + Butyryl-CoA in the cytosol. Butanoyl-CoA:oxygen 2-oxidoreductase (EC 1.3.3.6, 1.3.99.2, 1.3.99.3, 1.3.99.-), no gene assigned.
- FADH2 + (2E)-Hexadecenoyl-CoA => FAD + Palmitoyl-CoA in the cytosol. Palmitoyl-CoA:oxygen 2-oxidoreductase (EC 1.3.3.6, 1.3.99.3, 1.3.99.13, 1.3.99.-), no gene assigned.
- FADH2 + (2E)-Octenoyl-CoA => FAD + Octanoyl-CoA in the cytosol. Octanoyl-CoA:oxygen 2-oxidoreductase (EC 1.3.3.6, 1.3.99.3, 1.3.99.13, 1.3.99.-), no gene assigned.
- FADH2 + (2E)-Dodecenoyl-CoA => FAD + Lauroyl-CoA in the cytosol. Lauroyl-CoA:(acceptor) 2,3-oxidoreductase (EC 1.3.3.6, 1.3.99.3, 1.3.99.13, 1.3.99.-), no gene assigned.
- FADH2 + (2E)-Tetradecenoyl-CoA => FAD + Myristoyl-CoA in the cytosol. Tetradecanoyl-CoA:(acceptor) 2,3-oxidoreductase (EC 1.3.3.6, 1.3.99.3, 1.3.99.13, 1.3.99.-), no gene assigned.
- FADH2 + (2E)-Hexenoyl-CoA => FAD + Hexanoyl-CoA in the cytosol. Hexanoyl-CoA:(acceptor) 2,3-oxidoreductase (EC 1.3.3.6, 1.3.99.2, 1.3.99.3, 1.3.99.13, 1.3.99.-), no gene assigned.
- FADH2 + (2E)-Decenoyl-CoA => FAD + Decanoyl-CoA in the cytosol. Decanoyl-CoA:(acceptor) 2,3-oxidoreductase (EC 1.3.3.6, 1.3.99.3, 1.3.99.13, 1.3.99.-), no gene assigned.
- NAD + Reduced rubredoxin <=> NADH + H+ + Oxidized rubredoxin in the cytosol. Rubredoxin:NAD+ oxidoreductase (EC 1.18.1.1, 1.18.1.4), no gene assigned.